Organism: Digitaria exilis
Source: MapMan bin assignment (PLAZA 5.0)

Genes assigned to this bin (3):
- Dexi3A01G0013790
- Dexi3B01G0014040
- DexiUA01G0026050

MapMan bin: Nucleotide metabolism > purines > ribonucleotide (RN) anabolism > aminoimidazole RN synthase
Identifier: 6.1.1.5
Parent bin: Nucleotide metabolism > purines > ribonucleotide (RN) anabolism
